Cryptococcus neoformans var. grubii H99 (sysyboom/iCNG99): Metabolism of xenobiotics by cytochrome P450
Organism: Cryptococcus neoformans
71 reactions and 14 genes.

reaction | equation | compartment | EC | gene rule | PMID
(1R,2S)-naphthalene 1,2-oxide hydrolase | H2O + (1R,2S)-Naphthalene 1,2-oxide -> 1,2-Dihydronaphthalene-1,2-diol | cytoplasm | 3.3.2.9 | CNAG_06497 | -
1,2-Dihydronaphthalene-1,2-diol dehydrogenase | NADP+ + 1,2-Dihydronaphthalene-1,2-diol -> Naphthalene-1,2-diol + NADPH + H+ | cytoplasm | 1.3.1.20 | CNAG_02052 or CNAG_01257 or CNAG_02478 or CNAG_03983 | -
(1S,2R)-naphthalene 1,2-oxide hydrolase | H2O + (1S,2R)-Naphthalene 1,2-oxide -> 1,2-Dihydronaphthalene-1,2-diol | cytoplasm | 3.3.2.9 | CNAG_06497 | -
1-nitronaphthalene-5,6-oxide hydrolase | H2O + 1-Nitronaphthalene-5,6-oxide -> 1-Nitro-5,6-dihydroxy-dihydronaphthalene | cytoplasm | 3.3.2.9 | CNAG_06497 | -
bromobenzene-3,4-oxide hydrolase | H2O + Bromobenzene-3,4-oxide -> Bromobenzene-3,4-dihydrodiol | cytoplasm | 3.3.2.9 | CNAG_06497 | -
bromobenzene-2,3-oxide hydrolase | H2O + Bromobenzene-2,3-oxide -> Bromobenzene-2,3-dihydrodiol | cytoplasm | 3.3.2.9 | CNAG_06497 | -
benzo[a]pyrene-7,8-oxide hydrolase | H2O + Benzo[a]pyrene-7,8-oxide -> Benzo[a]pyrene-7,8-dihydrodiol | cytoplasm | 3.3.2.9 | CNAG_06497 | -
7,8-dihydro-7-hydroxy-8-S-glutathionyl-benzo[a]pyrene hydrolase | Glutathione + Benzo[a]pyrene-7,8-dihydrodiol -> H2O + 7,8-Dihydro-7-hydroxy-8-S-glutathionyl-benzo[a]pyrene | cytoplasm | 2.5.1.18 | CNAG_01874 or CNAG_04110 or CNAG_00921 or CNAG_06238 | -
epoxide hydrolase | H2O + Aflatoxin B1-exo-8,9-epoxide -> Aflatoxin B1 diol | cytoplasm | 3.3.2.9 | CNAG_06497 | -
microsomal epoxide hydrolase | H2O + 1a,11b-Dihydro-4,9-dimethylbenz[a]anthra[3,4-b]oxirene -> trans-3,4-Dihydro-3,4-dihydroxy-7,12-dimethylbenz[a]anthracene | cytoplasm | 3.3.2.9 | CNAG_06497 | -
microsomal epoxide hydrolase | H2O + 7,12-Dimethylbenz[a]anthracene 5,6-oxide -> trans-5,6-Dihydro-5,6-dihydroxy-7,12-dimethylbenz[a]anthracene | cytoplasm | 3.3.2.9 | CNAG_06497 | -
trichloroethanol:NAD+ oxidoreductase | NADH + H+ + Chloral hydrate -> Trichloroethanol + NAD+ + H2O | cytoplasm | 1.1.1.1 | CNAG_06168 or CNAG_07745 or CNAG_02489 | -
trichloroethanol:NAD+ oxidoreductase | NADH + H+ + Chloral hydrate -> Trichloroethanol + NAD+ + H2O | mitochondria | 1.1.1.1 | CNAG_06168 or CNAG_07745 or CNAG_02489 | -
Chloral:NAD(P)+ oxidoreductase | NAD+ + Chloral hydrate -> Trichloroacetate + NADH + 2 H+ | cytoplasm | 1.2.1.5 | CNAG_06010 or CNAG_06018 | -
(1R)-hydroxy-(2R)-glutathionyl-1,2-dihydronaphthalene glutathione-lyase (epoxide-forming) | Glutathione + (1R,2S)-Naphthalene 1,2-oxide -> (1R)-Hydroxy-(2R)-glutathionyl-1,2-dihydronaphthalene | cytoplasm | 2.5.1.18 | CNAG_01874 or CNAG_04110 or CNAG_00921 or CNAG_06238 | -
(1R)-glutathionyl-(2R)-hydroxy-1,2-dihydronaphthalene glutathione-lyase (epoxide-forming) | Glutathione + (1S,2R)-Naphthalene 1,2-oxide -> (1R)-Glutathionyl-(2R)-hydroxy-1,2-dihydronaphthalene | cytoplasm | 2.5.1.18 | CNAG_01874 or CNAG_04110 or CNAG_00921 or CNAG_06238 | -
(1S)-hydroxy-(2S)-glutathionyl-1,2-dihydronaphthalene glutathione-lyase (epoxide-forming) | Glutathione + (1S,2R)-Naphthalene 1,2-oxide -> (1S)-Hydroxy-(2S)-glutathionyl-1,2-dihydronaphthalene | cytoplasm | 2.5.1.18 | CNAG_01874 or CNAG_04110 or CNAG_00921 or CNAG_06238 | -
1-nitro-7-hydroxy-8-glutathionyl-7,8-dihydronaphthalene glutathione-lyase (epoxide-forming) | Glutathione + 1-Nitronaphthalene-7,8-oxide -> 1-Nitro-7-hydroxy-8-glutathionyl-7,8-dihydronaphthalene | cytoplasm | 2.5.1.18 | CNAG_01874 or CNAG_04110 or CNAG_00921 or CNAG_06238 | -
1-nitro-7-glutathionyl-8-hydroxy-7,8-dihydronaphthalene glutathione-lyase (epoxide-forming) | Glutathione + 1-Nitronaphthalene-7,8-oxide -> 1-Nitro-7-glutathionyl-8-hydroxy-7,8-dihydronaphthalene | cytoplasm | 2.5.1.18 | CNAG_01874 or CNAG_04110 or CNAG_00921 or CNAG_06238 | -
1-nitro-5-hydroxy-6-glutathionyl-5,6-dihydronaphthalene glutathione-lyase (epoxide-forming) | Glutathione + 1-Nitronaphthalene-5,6-oxide -> 1-Nitro-5-hydroxy-6-glutathionyl-5,6-dihydronaphthalene | cytoplasm | 2.5.1.18 | CNAG_01874 or CNAG_04110 or CNAG_00921 or CNAG_06238 | -
1-nitro-5-glutathionyl-6-hydroxy-5,6-dihydronaphthalene glutathione-lyase (epoxide-forming) | Glutathione + 1-Nitronaphthalene-5,6-oxide -> 1-Nitro-5-glutathionyl-6-hydroxy-5,6-dihydronaphthalene | cytoplasm | 2.5.1.18 | CNAG_01874 or CNAG_04110 or CNAG_00921 or CNAG_06238 | -
3,4-dihydro-3-hydroxy-4-S-glutathionyl bromobenzene glutathione-lyase (epoxide-forming) | Glutathione + Bromobenzene-3,4-oxide -> 3,4-Dihydro-3-hydroxy-4-S-glutathionyl bromobenzene | cytoplasm | 2.5.1.18 | CNAG_01874 or CNAG_04110 or CNAG_00921 or CNAG_06238 | -
2,3-dihydro-2-S-glutathionyl-3-hydroxy bromobenzene glutathione-lyase (epoxide-forming) | Glutathione + Bromobenzene-2,3-oxide -> 2,3-Dihydro-2-S-glutathionyl-3-hydroxy bromobenzene | cytoplasm | 2.5.1.18 | CNAG_01874 or CNAG_04110 or CNAG_00921 or CNAG_06238 | -
4,5-dihydro-4-hydroxy-5-S-glutathionyl-benzo[a]pyrene glutathione-lyase (epoxide-forming) | Glutathione + Benzo[a]pyrene-4,5-oxide -> 4,5-Dihydro-4-hydroxy-5-S-glutathionyl-benzo[a]pyrene | cytoplasm | 2.5.1.18 | CNAG_01874 or CNAG_04110 or CNAG_00921 or CNAG_06238 | -
S-(2,2-dichloro-1-hydroxy)ethyl-glutathione 2,2-dichloroacetaldehyde-lyase (glutathione-forming) | Glutathione + 2,2-Dichloroacetaldehyde -> S-(2,2-Dichloro-1-hydroxy)ethyl glutathione | cytoplasm | 2.5.1.18 | CNAG_01874 or CNAG_04110 or CNAG_00921 or CNAG_06238 | -
1,1-dichloroethylene-epoxide:glutathione S-(chloroepoxyethyl)transferase [2-(S-glutathionyl)acetyl-chloride-forming] | Glutathione + 1,1-Dichloroethylene epoxide -> Hydrochloric acid + H+ + 2-(S-Glutathionyl)acetyl chloride | cytoplasm | 2.5.1.18 | CNAG_01874 or CNAG_04110 or CNAG_00921 or CNAG_06238 | -
2-(S-glutathionyl)acetyl-chloride:glutathione 2-(S-glutathionyl)acetyltransferase | Glutathione + 2-(S-Glutathionyl)acetyl chloride -> Hydrochloric acid + H+ + 2-(S-Glutathionyl)acetyl glutathione | cytoplasm | 2.5.1.18 | CNAG_01874 or CNAG_04110 or CNAG_00921 or CNAG_06238 | -
chloroacetyl-chloride:glutathione S-chloroacetyltransferase | Glutathione + Chloroacetyl chloride -> S-(2-Chloroacetyl)glutathione + Hydrochloric acid + H+ | cytoplasm | 2.5.1.18 | CNAG_01874 or CNAG_04110 or CNAG_00921 or CNAG_06238 | -
trichloroethene:glutathione S-(1,2-dichlorovinyl)transferase | Trichloroethene + Glutathione -> S-(1,2-Dichlorovinyl)glutathione + Hydrochloric acid + H+ | cytoplasm | 2.5.1.18 | CNAG_01874 or CNAG_04110 or CNAG_00921 or CNAG_06238 | -
1,2-dibromoethane:glutathione ethylenetransferase (episulfonium-forming) | Glutathione + 1,2-Dibromoethane -> 2 Hydrobromic acid + H+ + Glutathione episulfonium ion | cytoplasm | 2.5.1.18 | CNAG_01874 or CNAG_04110 or CNAG_00921 or CNAG_06238 | -
2-bromoacetaldehyde:glutathione S-(formylmethyl)transferase | Glutathione + 2-Bromoacetaldehyde -> S-(Formylmethyl)glutathione + Hydrobromic acid + H+ | cytoplasm | 2.5.1.18 | CNAG_01874 or CNAG_04110 or CNAG_00921 or CNAG_06238 | -
glutathione-S-transferase | Glutathione + Aflatoxin B1-exo-8,9-epoxide -> Aflatoxin B1exo-8,9-epoxide-GSH | cytoplasm | 2.5.1.18 | CNAG_01874 or CNAG_04110 or CNAG_00921 or CNAG_06238 | -
(1R)-hydroxy-(2R)-glutathionyl-1,2-dihydronaphthalene glutathione-lyase (epoxide-forming) | Glutathione + (1R,2S)-Naphthalene 1,2-oxide -> (1R)-Hydroxy-(2R)-glutathionyl-1,2-dihydronaphthalene | endoplasmic reticulum | 2.5.1.18 | CNAG_01874 or CNAG_04110 or CNAG_00921 or CNAG_06238 | -
(1R)-glutathionyl-(2R)-hydroxy-1,2-dihydronaphthalene glutathione-lyase (epoxide-forming) | Glutathione + (1S,2R)-Naphthalene 1,2-oxide -> (1R)-Glutathionyl-(2R)-hydroxy-1,2-dihydronaphthalene | endoplasmic reticulum | 2.5.1.18 | CNAG_01874 or CNAG_04110 or CNAG_00921 or CNAG_06238 | -
(1S)-hydroxy-(2S)-glutathionyl-1,2-dihydronaphthalene glutathione-lyase (epoxide-forming) | Glutathione + (1S,2R)-Naphthalene 1,2-oxide -> (1S)-Hydroxy-(2S)-glutathionyl-1,2-dihydronaphthalene | endoplasmic reticulum | 2.5.1.18 | CNAG_01874 or CNAG_04110 or CNAG_00921 or CNAG_06238 | -
1-nitro-7-hydroxy-8-glutathionyl-7,8-dihydronaphthalene glutathione-lyase (epoxide-forming) | Glutathione + 1-Nitronaphthalene-7,8-oxide -> 1-Nitro-7-hydroxy-8-glutathionyl-7,8-dihydronaphthalene | endoplasmic reticulum | 2.5.1.18 | CNAG_01874 or CNAG_04110 or CNAG_00921 or CNAG_06238 | -
1-nitro-7-glutathionyl-8-hydroxy-7,8-dihydronaphthalene glutathione-lyase (epoxide-forming) | Glutathione + 1-Nitronaphthalene-7,8-oxide -> 1-Nitro-7-glutathionyl-8-hydroxy-7,8-dihydronaphthalene | endoplasmic reticulum | 2.5.1.18 | CNAG_01874 or CNAG_04110 or CNAG_00921 or CNAG_06238 | -
1-nitro-5-hydroxy-6-glutathionyl-5,6-dihydronaphthalene glutathione-lyase (epoxide-forming) | Glutathione + 1-Nitronaphthalene-5,6-oxide -> 1-Nitro-5-hydroxy-6-glutathionyl-5,6-dihydronaphthalene | endoplasmic reticulum | 2.5.1.18 | CNAG_01874 or CNAG_04110 or CNAG_00921 or CNAG_06238 | -
1-nitro-5-glutathionyl-6-hydroxy-5,6-dihydronaphthalene glutathione-lyase (epoxide-forming) | Glutathione + 1-Nitronaphthalene-5,6-oxide -> 1-Nitro-5-glutathionyl-6-hydroxy-5,6-dihydronaphthalene | endoplasmic reticulum | 2.5.1.18 | CNAG_01874 or CNAG_04110 or CNAG_00921 or CNAG_06238 | -
3,4-dihydro-3-hydroxy-4-S-glutathionyl bromobenzene glutathione-lyase (epoxide-forming) | Glutathione + Bromobenzene-3,4-oxide -> 3,4-Dihydro-3-hydroxy-4-S-glutathionyl bromobenzene | endoplasmic reticulum | 2.5.1.18 | CNAG_01874 or CNAG_04110 or CNAG_00921 or CNAG_06238 | -
2,3-dihydro-2-S-glutathionyl-3-hydroxy bromobenzene glutathione-lyase (epoxide-forming) | Glutathione + Bromobenzene-2,3-oxide -> 2,3-Dihydro-2-S-glutathionyl-3-hydroxy bromobenzene | endoplasmic reticulum | 2.5.1.18 | CNAG_01874 or CNAG_04110 or CNAG_00921 or CNAG_06238 | -
4,5-dihydro-4-hydroxy-5-S-glutathionyl-benzo[a]pyrene glutathione-lyase (epoxide-forming) | Glutathione + Benzo[a]pyrene-4,5-oxide -> 4,5-Dihydro-4-hydroxy-5-S-glutathionyl-benzo[a]pyrene | endoplasmic reticulum | 2.5.1.18 | CNAG_01874 or CNAG_04110 or CNAG_00921 or CNAG_06238 | -
7,8-dihydro-7-hydroxy-8-S-glutathionyl-benzo[a]pyrene hydrolase | Glutathione + Benzo[a]pyrene-7,8-dihydrodiol -> H2O + 7,8-Dihydro-7-hydroxy-8-S-glutathionyl-benzo[a]pyrene | endoplasmic reticulum | 2.5.1.18 | CNAG_01874 or CNAG_04110 or CNAG_00921 or CNAG_06238 | -
S-(2,2-dichloro-1-hydroxy)ethyl-glutathione 2,2-dichloroacetaldehyde-lyase (glutathione-forming) | Glutathione + 2,2-Dichloroacetaldehyde -> S-(2,2-Dichloro-1-hydroxy)ethyl glutathione | endoplasmic reticulum | 2.5.1.18 | CNAG_01874 or CNAG_04110 or CNAG_00921 or CNAG_06238 | -
1,1-dichloroethylene-epoxide:glutathione S-(chloroepoxyethyl)transferase [2-(S-glutathionyl)acetyl-chloride-forming] | Glutathione + 1,1-Dichloroethylene epoxide -> Hydrochloric acid + H+ + 2-(S-Glutathionyl)acetyl chloride | endoplasmic reticulum | 2.5.1.18 | CNAG_01874 or CNAG_04110 or CNAG_00921 or CNAG_06238 | -
2-(S-glutathionyl)acetyl-chloride:glutathione 2-(S-glutathionyl)acetyltransferase | Glutathione + 2-(S-Glutathionyl)acetyl chloride -> Hydrochloric acid + H+ + 2-(S-Glutathionyl)acetyl glutathione | endoplasmic reticulum | 2.5.1.18 | CNAG_01874 or CNAG_04110 or CNAG_00921 or CNAG_06238 | -
chloroacetyl-chloride:glutathione S-chloroacetyltransferase | Glutathione + Chloroacetyl chloride -> S-(2-Chloroacetyl)glutathione + Hydrochloric acid + H+ | endoplasmic reticulum | 2.5.1.18 | CNAG_01874 or CNAG_04110 or CNAG_00921 or CNAG_06238 | -
trichloroethene:glutathione S-(1,2-dichlorovinyl)transferase | Trichloroethene + Glutathione -> S-(1,2-Dichlorovinyl)glutathione + Hydrochloric acid + H+ | endoplasmic reticulum | 2.5.1.18 | CNAG_01874 or CNAG_04110 or CNAG_00921 or CNAG_06238 | -
1,2-dibromoethane:glutathione ethylenetransferase (episulfonium-forming) | Glutathione + 1,2-Dibromoethane -> 2 Hydrobromic acid + H+ + Glutathione episulfonium ion | endoplasmic reticulum | 2.5.1.18 | CNAG_01874 or CNAG_04110 or CNAG_00921 or CNAG_06238 | -
2-bromoacetaldehyde:glutathione S-(formylmethyl)transferase | Glutathione + 2-Bromoacetaldehyde -> S-(Formylmethyl)glutathione + Hydrobromic acid + H+ | endoplasmic reticulum | 2.5.1.18 | CNAG_01874 or CNAG_04110 or CNAG_00921 or CNAG_06238 | -
glutathione-S-transferase | Glutathione + Aflatoxin B1-exo-8,9-epoxide -> Aflatoxin B1exo-8,9-epoxide-GSH | endoplasmic reticulum | 2.5.1.18 | CNAG_01874 or CNAG_04110 or CNAG_00921 or CNAG_06238 | -
(1R)-hydroxy-(2R)-glutathionyl-1,2-dihydronaphthalene glutathione-lyase (epoxide-forming) | Glutathione + (1R,2S)-Naphthalene 1,2-oxide -> (1R)-Hydroxy-(2R)-glutathionyl-1,2-dihydronaphthalene | mitochondria | 2.5.1.18 | CNAG_01874 or CNAG_04110 or CNAG_00921 or CNAG_06238 | -
(1R)-glutathionyl-(2R)-hydroxy-1,2-dihydronaphthalene glutathione-lyase (epoxide-forming) | Glutathione + (1S,2R)-Naphthalene 1,2-oxide -> (1R)-Glutathionyl-(2R)-hydroxy-1,2-dihydronaphthalene | mitochondria | 2.5.1.18 | CNAG_01874 or CNAG_04110 or CNAG_00921 or CNAG_06238 | -
(1S)-hydroxy-(2S)-glutathionyl-1,2-dihydronaphthalene glutathione-lyase (epoxide-forming) | Glutathione + (1S,2R)-Naphthalene 1,2-oxide -> (1S)-Hydroxy-(2S)-glutathionyl-1,2-dihydronaphthalene | mitochondria | 2.5.1.18 | CNAG_01874 or CNAG_04110 or CNAG_00921 or CNAG_06238 | -
1-nitro-7-hydroxy-8-glutathionyl-7,8-dihydronaphthalene glutathione-lyase (epoxide-forming) | Glutathione + 1-Nitronaphthalene-7,8-oxide -> 1-Nitro-7-hydroxy-8-glutathionyl-7,8-dihydronaphthalene | mitochondria | 2.5.1.18 | CNAG_01874 or CNAG_04110 or CNAG_00921 or CNAG_06238 | -
1-nitro-7-glutathionyl-8-hydroxy-7,8-dihydronaphthalene glutathione-lyase (epoxide-forming) | Glutathione + 1-Nitronaphthalene-7,8-oxide -> 1-Nitro-7-glutathionyl-8-hydroxy-7,8-dihydronaphthalene | mitochondria | 2.5.1.18 | CNAG_01874 or CNAG_04110 or CNAG_00921 or CNAG_06238 | -
1-nitro-5-hydroxy-6-glutathionyl-5,6-dihydronaphthalene glutathione-lyase (epoxide-forming) | Glutathione + 1-Nitronaphthalene-5,6-oxide -> 1-Nitro-5-hydroxy-6-glutathionyl-5,6-dihydronaphthalene | mitochondria | 2.5.1.18 | CNAG_01874 or CNAG_04110 or CNAG_00921 or CNAG_06238 | -
1-nitro-5-glutathionyl-6-hydroxy-5,6-dihydronaphthalene glutathione-lyase (epoxide-forming) | Glutathione + 1-Nitronaphthalene-5,6-oxide -> 1-Nitro-5-glutathionyl-6-hydroxy-5,6-dihydronaphthalene | mitochondria | 2.5.1.18 | CNAG_01874 or CNAG_04110 or CNAG_00921 or CNAG_06238 | -
3,4-dihydro-3-hydroxy-4-S-glutathionyl bromobenzene glutathione-lyase (epoxide-forming) | Glutathione + Bromobenzene-3,4-oxide -> 3,4-Dihydro-3-hydroxy-4-S-glutathionyl bromobenzene | mitochondria | 2.5.1.18 | CNAG_01874 or CNAG_04110 or CNAG_00921 or CNAG_06238 | -
2,3-dihydro-2-S-glutathionyl-3-hydroxy bromobenzene glutathione-lyase (epoxide-forming) | Glutathione + Bromobenzene-2,3-oxide -> 2,3-Dihydro-2-S-glutathionyl-3-hydroxy bromobenzene | mitochondria | 2.5.1.18 | CNAG_01874 or CNAG_04110 or CNAG_00921 or CNAG_06238 | -
4,5-dihydro-4-hydroxy-5-S-glutathionyl-benzo[a]pyrene glutathione-lyase (epoxide-forming) | Glutathione + Benzo[a]pyrene-4,5-oxide -> 4,5-Dihydro-4-hydroxy-5-S-glutathionyl-benzo[a]pyrene | mitochondria | 2.5.1.18 | CNAG_01874 or CNAG_04110 or CNAG_00921 or CNAG_06238 | -
7,8-dihydro-7-hydroxy-8-S-glutathionyl-benzo[a]pyrene hydrolase | Glutathione + Benzo[a]pyrene-7,8-dihydrodiol -> H2O + 7,8-Dihydro-7-hydroxy-8-S-glutathionyl-benzo[a]pyrene | mitochondria | 2.5.1.18 | CNAG_01874 or CNAG_04110 or CNAG_00921 or CNAG_06238 | -
S-(2,2-dichloro-1-hydroxy)ethyl-glutathione 2,2-dichloroacetaldehyde-lyase (glutathione-forming) | Glutathione + 2,2-Dichloroacetaldehyde -> S-(2,2-Dichloro-1-hydroxy)ethyl glutathione | mitochondria | 2.5.1.18 | CNAG_01874 or CNAG_04110 or CNAG_00921 or CNAG_06238 | -
1,1-dichloroethylene-epoxide:glutathione S-(chloroepoxyethyl)transferase [2-(S-glutathionyl)acetyl-chloride-forming] | Glutathione + 1,1-Dichloroethylene epoxide -> Hydrochloric acid + H+ + 2-(S-Glutathionyl)acetyl chloride | mitochondria | 2.5.1.18 | CNAG_01874 or CNAG_04110 or CNAG_00921 or CNAG_06238 | -
2-(S-glutathionyl)acetyl-chloride:glutathione 2-(S-glutathionyl)acetyltransferase | Glutathione + 2-(S-Glutathionyl)acetyl chloride -> Hydrochloric acid + H+ + 2-(S-Glutathionyl)acetyl glutathione | mitochondria | 2.5.1.18 | CNAG_01874 or CNAG_04110 or CNAG_00921 or CNAG_06238 | -
chloroacetyl-chloride:glutathione S-chloroacetyltransferase | Glutathione + Chloroacetyl chloride -> S-(2-Chloroacetyl)glutathione + Hydrochloric acid + H+ | mitochondria | 2.5.1.18 | CNAG_01874 or CNAG_04110 or CNAG_00921 or CNAG_06238 | -
trichloroethene:glutathione S-(1,2-dichlorovinyl)transferase | Trichloroethene + Glutathione -> S-(1,2-Dichlorovinyl)glutathione + Hydrochloric acid + H+ | mitochondria | 2.5.1.18 | CNAG_01874 or CNAG_04110 or CNAG_00921 or CNAG_06238 | -
1,2-dibromoethane:glutathione ethylenetransferase (episulfonium-forming) | Glutathione + 1,2-Dibromoethane -> 2 Hydrobromic acid + H+ + Glutathione episulfonium ion | mitochondria | 2.5.1.18 | CNAG_01874 or CNAG_04110 or CNAG_00921 or CNAG_06238 | -
2-bromoacetaldehyde:glutathione S-(formylmethyl)transferase | Glutathione + 2-Bromoacetaldehyde -> S-(Formylmethyl)glutathione + Hydrobromic acid + H+ | mitochondria | 2.5.1.18 | CNAG_01874 or CNAG_04110 or CNAG_00921 or CNAG_06238 | -
glutathione-S-transferase | Glutathione + Aflatoxin B1-exo-8,9-epoxide -> Aflatoxin B1exo-8,9-epoxide-GSH | mitochondria | 2.5.1.18 | CNAG_01874 or CNAG_04110 or CNAG_00921 or CNAG_06238 | -
carbonyl reductase | NADPH + H+ + 4-(N-Nitrosomethylamino)-1-(3-pyridyl)-1-butanone -> NADP+ + 4-(Methylnitrosamino)-1-(3-pyridyl)-1-butanol | cytoplasm | 1.1.1.146, 1.1.1.184, 1.3.1.20 | CNAG_01257 or CNAG_02478 or CNAG_03983 | -